Pathway: Glycerophospholipid metabolism - Fibrobacter succinogenes
KEGG pathway fsc00564
Organism: Fibrobacter succinogenes (Prokaryotes > Bacteria > Fibrobacterota > Fibrobacter)
Projected from a reference pathway through KEGG orthologs, so not all of it need apply to this organism.
Only part of this genome's gene assignments is listed here.
Class: Metabolism > Lipid metabolism

## Phosphatidylethanolamine (PE) biosynthesis, PA => PS => PE (module M00093, complete in this genome)
1) Phosphatidate => CDP-diacylglycerol. CTP + Phosphatidate <=> Diphosphate + CDP-diacylglycerol (R01799, EC 2.7.7.41). Catalysed by phosphatidate cytidylyltransferase: cdsA (FSU_2355).
2) CDP-diacylglycerol => Phosphatidylserine. CDP-diacylglycerol + L-Serine <=> CMP + Phosphatidylserine (R01800, EC 2.7.8.8). Catalysed by CDP-diacylglycerol---serine O-phosphatidyltransferase: FSU_0852.
3) Phosphatidylserine => Phosphatidylethanolamine. Phosphatidylserine <=> Phosphatidylethanolamine + CO2 (R02055, EC 4.1.1.65). Catalysed by phosphatidylserine decarboxylase: psd (FSU_1012).

## Further reactions
sn-Glycero-3-phosphocholine => sn-Glycerol 3-phosphate + Choline. sn-Glycero-3-phosphocholine + H2O <=> Choline + sn-Glycerol 3-phosphate (R01030, EC 3.1.4.46). Catalysed by glycerophosphoryl diester phosphodiesterase: FSU_1427.
sn-Glycerol 3-phosphate <=> Glycerone phosphate. sn-Glycerol 3-phosphate + NAD+ <=> Glycerone phosphate + NADH + H+ (R00842, EC 1.1.1.94). Catalysed by glycerol-3-phosphate dehydrogenase (NAD(P)+): gpsA (FSU_2791).
1-Acyl-sn-glycerol 3-phosphate => Phosphatidate. Phosphatidate + CoA <=> 1-Acyl-sn-glycerol 3-phosphate + Acyl-CoA (R02241, EC 2.3.1.51). Catalysed by 1-acyl-sn-glycerol-3-phosphate acyltransferase: FSU_0064, FSU_1566.
2,3-Bis-(O-geranylgeranyl)-sn-glycerol 1-phosphate => 2,3-Bis-(O-phytanyl)-sn-glycerol 1-phosphate. 2,3-Bis-(O-phytanyl)-sn-glycerol 1-phosphate + 8 NAD+ <=> 2,3-Bis-(O-geranylgeranyl)-sn-glycerol 1-phosphate + 8 NADH + 8 H+ (R10325, EC 1.3.1.101). Catalysed by digeranylgeranylglycerophospholipid reductase: FSU_0745, FSU_2657.
2,3-Bis-(O-geranylgeranyl)-sn-glycerol 1-phosphate => 2,3-Bis-(O-phytanyl)-sn-glycerol 1-phosphate. 2,3-Bis-(O-phytanyl)-sn-glycerol 1-phosphate + 8 NADP+ <=> 2,3-Bis-(O-geranylgeranyl)-sn-glycerol 1-phosphate + 8 NADPH + 8 H+ (R10326, EC 1.3.1.101). Catalysed by digeranylgeranylglycerophospholipid reductase: FSU_0745, FSU_2657.
2,3-Bis-(O-geranylgeranyl)-sn-glycerol 1-phosphate => 2,3-Bis-(O-phytanyl)-sn-glycerol 1-phosphate. 2,3-Bis-(O-phytanyl)-sn-glycerol 1-phosphate + Acceptor <=> 2,3-Bis-(O-geranylgeranyl)-sn-glycerol 1-phosphate + Reduced acceptor (R10331, EC 1.3.7.11). Catalysed by digeranylgeranylglycerophospholipid reductase: FSU_0745, FSU_2657.
sn-Glycerol 3-phosphate <=> Glycerone phosphate. sn-Glycerol 3-phosphate + NADP+ <=> Glycerone phosphate + NADPH + H+ (R00844, EC 1.1.1.94). Catalysed by glycerol-3-phosphate dehydrogenase (NAD(P)+): gpsA.
sn-Glycerol 3-phosphate => CDP-glycerol. CTP + sn-Glycerol 3-phosphate <=> Diphosphate + CDP-glycerol (R00856, EC 2.7.7.39). Catalysed by glycerol-3-phosphate cytidylyltransferase: tagD (FSU_1415).
sn-Glycero-3-phosphoethanolamine => Ethanolamine + sn-Glycerol 3-phosphate. sn-Glycero-3-phosphoethanolamine + H2O <=> Ethanolamine + sn-Glycerol 3-phosphate (R01470, EC 3.1.4.46). Catalysed by glycerophosphoryl diester phosphodiesterase: FSU_1427.
2-Acyl-sn-glycero-3-phosphoethanolamine => Phosphatidylethanolamine. Acyl-[acyl-carrier protein] + 2-Acyl-sn-glycero-3-phosphoethanolamine <=> Acyl-carrier protein + Phosphatidylethanolamine (R04864, EC 2.3.1.40). Catalysed by acyl-[acyl-carrier-protein]-phospholipid O-acyltransferase / long-chain-fatty-acid--[acyl-carrier-protein] ligase: FSU_0051, FSU_0592.
CDP-diacylglycerol => Phosphatidylglycerophosphate. CDP-diacylglycerol + sn-Glycerol 3-phosphate <=> CMP + Phosphatidylglycerophosphate (R01801, EC 2.7.8.5). Catalysed by CDP-diacylglycerol---glycerol-3-phosphate 3-phosphatidyltransferase: FSU_2872.
Phosphatidylglycerophosphate => Phosphatidylglycerol. Phosphatidylglycerophosphate + H2O <=> Phosphatidylglycerol + Orthophosphate (R02029, EC 3.1.3.27). Catalysed by phosphatidylglycerophosphatase A: FSU_0332.

## Modules complete in this genome
Phosphatidylethanolamine (PE) biosynthesis, PA => PS => PE (M00093)
